Organism: Arachis hypogaea. Proteins placed by automatic annotation (unreviewed entries).

Other members. Genes: Ahy_B09g096986 (A0A444XNI3), Ahy_A03g011695 (A0A445DRG8), Ahy_A02g005821 (A0A445E7S3)

Pathway: FMN biosynthesis (cofactor biosynthesis) in Arachis hypogaea.
